Malonyl-CoA biosynthesis in Staphylococcus intermedius NCTC 11048

Class: Lipid metabolism. Proteins placed by automatic annotation (unreviewed entries).

Sub-pathway: malonyl-CoA from acetyl-CoA
Step 1 of 1: biotin carboxylase (EC 6.3.4.14). Genes: accC_2 (NCTC11048_01739, A0A380G845)
  N(6)-biotinyl-L-lysyl-[protein] + hydrogencarbonate + ATP = N(6)-carboxybiotinyl-L-lysyl-[protein] + ADP + phosphate + H(+) [RHEA:13501]
Step 1 of 1: acetyl-CoA carboxytransferase (EC 2.1.3.15). Genes: accA (NCTC11048_01557, A0A380G5U2), accD (NCTC11048_01556, A0A380G8B1)
  N(6)-carboxybiotinyl-L-lysyl-[protein] + acetyl-CoA = N(6)-biotinyl-L-lysyl-[protein] + malonyl-CoA [RHEA:54728]
